Organism: Lotus japonicus
Source: MapMan bin assignment (MapMan store resource 543)

NACK-PQR signalling pathway (11):
lotjagi2g1v0435900, lotjagi4g1v0320100, lotjagi4g1v0328400, lotjagi1g1v0480100, lotjagi4g1v0429600, lotjagi2g1v0365400, lotjagi2g1v0364800, lotjagi2g1v0227000, lotjagi4g1v0067400, lotjagi6g1v0228300, lotjagi1g1v0773200

Katanin ATP-dependent microtubule severing complex (3):
lotjagi2g1v0236500, lotjagi3g1v0361300, lotjagi6g1v0336900

MapMan bin: Cell division > cytokinesis > phragmoplast disassembly
Identifier: 13.4.4
Parent bin: Cell division > cytokinesis
Child terms with annotated genes: Cell division > cytokinesis > phragmoplast disassembly > NACK-PQR signalling pathway (11); Cell division > cytokinesis > phragmoplast disassembly > Katanin ATP-dependent microtubule severing complex (3)
